Organism: Hirundo rustica rustica. Proteins placed by automatic annotation (unreviewed entries).

Member: carnitine O-palmitoyltransferase (EC 2.3.1.21). Genes: DUI87_22857 (A0A3M0JIU7)
  (R)-carnitine + hexadecanoyl-CoA = O-hexadecanoyl-(R)-carnitine + CoA [RHEA:12661]
Member: carnitine O-palmitoyltransferase (EC 2.3.1.21); carnitine O-octanoyltransferase (EC 2.3.1.137). Genes: DUI87_14942 (A0A3M0KBL5)
  (R)-carnitine + hexadecanoyl-CoA = O-hexadecanoyl-(R)-carnitine + CoA [RHEA:12661]
  octanoyl-CoA + (R)-carnitine = O-octanoyl-(R)-carnitine + CoA [RHEA:17177]
  4,8-dimethylnonanoyl-CoA + (R)-carnitine = O-4,8-dimethylnonanoyl-(R)-carnitine + CoA [RHEA:44860]
  decanoyl-CoA + (R)-carnitine = O-decanoyl-(R)-carnitine + CoA [RHEA:44828]
  (R)-carnitine + octadecanoyl-CoA = O-octadecanoyl-(R)-carnitine + CoA [RHEA:44840]
  eicosanoyl-CoA + (R)-carnitine = O-eicosanoyl-(R)-carnitine + CoA [RHEA:44844]
  (5Z)-tetradecenoyl-CoA + (R)-carnitine = O-(5Z)-tetradecenoyl-(R)-carnitine + CoA [RHEA:44852]
  tetradecanoyl-CoA + (R)-carnitine = O-tetradecanoyl-(R)-carnitine + CoA [RHEA:44832]
  (9Z)-tetradecenoyl-CoA + (R)-carnitine = O-(9Z)-tetradecenoyl-(R)-carnitine + CoA [RHEA:44848]
  (R)-carnitine + (9Z)-octadecenoyl-CoA = O-(9Z)-octadecenoyl-(R)-carnitine + CoA [RHEA:44856]
  dodecanoyl-CoA + (R)-carnitine = O-dodecanoyl-R-carnitine + CoA [RHEA:40279]
Member: carnitine O-octanoyltransferase (EC 2.3.1.137). Genes: DUI87_18128 (A0A3M0K127)
  octanoyl-CoA + (R)-carnitine = O-octanoyl-(R)-carnitine + CoA [RHEA:17177]
  4,8-dimethylnonanoyl-CoA + (R)-carnitine = O-4,8-dimethylnonanoyl-(R)-carnitine + CoA [RHEA:44860]
Member: 3-hydroxyacyl-CoA dehydrogenase (EC 1.1.1.35); enoyl-CoA hydratase (EC 4.2.1.17); Delta(3)-Delta(2)-enoyl-CoA isomerase (EC 5.3.3.8). Genes: DUI87_21399 (A0A3M0JMG1)
  a (3S)-3-hydroxyacyl-CoA + NAD(+) = a 3-oxoacyl-CoA + NADH + H(+) [RHEA:22432]
  a 4-saturated-(3S)-3-hydroxyacyl-CoA = a (3E)-enoyl-CoA + H2O [RHEA:20724]
  a (3E)-enoyl-CoA = a 4-saturated (2E)-enoyl-CoA [RHEA:45228]
  a (3Z)-enoyl-CoA = a 4-saturated (2E)-enoyl-CoA [RHEA:45900]
  (3S)-hydroxyhexadecanoyl-CoA + NAD(+) = 3-oxohexadecanoyl-CoA + NADH + H(+) [RHEA:31159]
  (3S)-hydroxyhexanoyl-CoA = (2E)-hexenoyl-CoA + H2O [RHEA:30547]
  (3S)-hydroxydecanoyl-CoA = (2E)-decenoyl-CoA + H2O [RHEA:31191]
  (3S)-hydroxydecanoyl-CoA + NAD(+) = 3-oxodecanoyl-CoA + NADH + H(+) [RHEA:31187]
  (3E)-decenoyl-CoA = (2E)-decenoyl-CoA [RHEA:45752]
  (3E)-hexenoyl-CoA = (2E)-hexenoyl-CoA [RHEA:45736]
  (3S)-hydroxyhexadecanoyl-CoA = (2E)-hexadecenoyl-CoA + H2O [RHEA:31163]
  (3E,5Z)-tetradecadienoyl-CoA = (2E,5Z)-tetradecadienoyl-CoA [RHEA:47464]
  (3Z)-hexenoyl-CoA = (2E)-hexenoyl-CoA [RHEA:45748]
  (3E,5Z)-octadienoyl-CoA = (2E,5Z)-octadienoyl-CoA [RHEA:49932]
  (2E)-hexadecenedioyl-CoA + H2O = (3S)-hydroxyhexadecanedioyl-CoA [RHEA:40259]
  (2S,3S)-3-hydroxy-2-methylbutanoyl-CoA = (2E)-2-methylbut-2-enoyl-CoA + H2O [RHEA:31119]
  (3S)-hydroxyhexadecanedioyl-CoA + NAD(+) = 3-oxohexadecanedioyl-CoA + NADH + H(+) [RHEA:40267]
Member. Genes: DUI87_28864 (A0A3M0J778)
  (3S)-hydroxyhexadecanoyl-CoA + NAD(+) = 3-oxohexadecanoyl-CoA + NADH + H(+) [RHEA:31159]
  (3S)-hydroxydecanoyl-CoA + NAD(+) = 3-oxodecanoyl-CoA + NADH + H(+) [RHEA:31187]
  (3S)-hydroxyhexadecanoyl-CoA = (2E)-hexadecenoyl-CoA + H2O [RHEA:31163]
Other members. Genes: DUI87_26400 (A0A3M0JQM9)

Pathway: fatty acid beta-oxidation (lipid metabolism) in Hirundo rustica rustica.
